Clusters of the STRING functional association network
Organism: Xenopus tropicalis

Nerve growth factor receptor binding, and Neurotrophin receptor activity: bdnf, nradd, ntf4, SORT1, ntrk2, ntf3
Mixed, incl. Synuclein, and U-box domain: mapt, stub1, hspa4, sncaip, snca
Mixed, incl. Negative regulation of positive chemotaxis, and Positive regulation of focal adhesion assembly: CD34, THY1, esam, angpt1, pecam1, kit, cdh5, atg9a-2, TEK, kdrl, papolg-2, kitlg
Mixed, incl. Fibrinogen binding, and Mast cell migration: CD34, THY1, esam, pecam1, kit, cdh5, kitlg
Negative regulation of positive chemotaxis, and Heart trabecula formation: angpt1, atg9a-2, TEK, kdrl, papolg-2
Regulation of vitamin D biosynthetic process, and Chondrocyte hypertrophy: snai2, fgf9, sox9, snai1, twist1
Transmembrane receptor protein tyrosine kinase activator activity, and Neuregulin intracellular region: HBEGF, LOC733728, BTC, tgfa, mmp2, epgn, ereg, areg, nrg1, ERBB4
Transmembrane receptor protein tyrosine kinase activator activity: BTC, epgn, ereg, areg, ERBB4
Mixed, incl. Phosphotyrosine residue binding, and Receptor L domain: SHC1, pik3cb, sos2, EGFR, pik3r2, kctd1, rapgef1, cd79a, lcp2, ptk7, ptpn11, btk, PIK3R1, nedd4, cbl, grap, sos1, GRAP2, gab2, ENSXETP00000018188, ptpn6, IRS2, cblb, ins, IGF1R, irs4, ptpn11b, vav3, ENSXETP00000031154, GTF2I, IRS1, shc2, irs2, cblc, pgr, GAB1, syk, shc3, ptpn1, lyn, TEC, rnf41, vav2, vav1, PLCG2, pik3ca, erbb2, itch, grb2, INSR, pik3r3, ERBB3, USP8, sh2b2, wwp1
Mixed, incl. Phosphotyrosine residue binding, and Receptor L domain: SHC1, pik3cb, sos2, EGFR, pik3r2, kctd1, rapgef1, ptpn11, PIK3R1, nedd4, cbl, grap, sos1, GRAP2, gab2, ENSXETP00000018188, IRS2, cblb, ins, IGF1R, irs4, ptpn11b, IRS1, shc2, irs2, cblc, pgr, GAB1, shc3, ptpn1, rnf41, vav1, pik3ca, erbb2, itch, grb2, INSR, pik3r3, ERBB3, USP8, sh2b2, wwp1
Mixed, incl. Insulin receptor signaling pathway, and Phosphotyrosine residue binding: SHC1, pik3cb, sos2, EGFR, pik3r2, kctd1, rapgef1, ptpn11, PIK3R1, grap, sos1, GRAP2, gab2, ENSXETP00000018188, IRS2, ins, IGF1R, irs4, ptpn11b, IRS1, shc2, irs2, pgr, GAB1, shc3, ptpn1, vav1, pik3ca, erbb2, grb2, INSR, pik3r3, ERBB3
Hsp20/alpha crystallin family: plpp4-2, hspb8, hspb2, HSPB3, hspb7
Mixed, incl. Spanning component of membrane, and Core histone H2A/H2B/H3/H4: SHC1, sos2, EGFR, ptpn11, sos1, GRAP2, gab2, ptpn11b, shc2, GAB1, shc3, erbb2, grb2, ERBB3
Mixed, incl. Core histone H2A/H2B/H3/H4, and Grb2-like: sos2, EGFR, ptpn11, sos1, ptpn11b, GAB1, grb2
Spanning component of membrane, and Phosphotyrosine-binding domain, phosphotyrosine-interaction (PI) domain: SHC1, shc2, shc3, erbb2, ERBB3
Insulin receptor signaling pathway, and PI3-kinase family, p85-binding domain: pik3cb, pik3r2, PIK3R1, IRS2, ins, IGF1R, irs4, IRS1, irs2, pgr, ptpn1, vav1, pik3ca, INSR, pik3r3
PI3-kinase family, p85-binding domain, and Phosphatidylinositol 3-kinase regulatory subunit P85 inter-SH2 domain: pik3cb, pik3r2, PIK3R1, IRS1, pik3ca
Insulin receptor complex, and Phosphotyrosine-binding domain (IRS1-like): IRS2, ins, IGF1R, irs4, ptpn1, INSR
CBL proto-oncogene N-terminus, SH2-like domain, and CXCR chemokine receptor binding: nedd4, cbl, cblc, itch, wwp1
Mixed, incl. Regulation of mast cell activation involved in immune response, and Immunoreceptor tyrosine-based activation motif: cd79a, lcp2, ptk7, ptpn6, vav3, ENSXETP00000031154, syk, lyn, TEC, vav2, PLCG2
Platelet degranulation, and Immunoreceptor tyrosine-based activation motif: cd79a, ENSXETP00000031154, syk, lyn, PLCG2
ATPase regulator activity, and Ubiquitin homologues: bag2, rbmx2-2, hspbp1, krt8.2, bag1
Mixed, incl. Non-membrane spanning protein tyrosine kinase activity, and FAR-17a/AIG1-like protein: hck, srms, LOC100491469, adtrp, csk, LOC101730699, GRB7, PSTPIP1, matk, ptpn12, PAG1
Non-membrane spanning protein tyrosine kinase activity: hck, LOC100491469, csk, matk, PAG1
Cadherin-like, and Cell migration involved in vasculogenesis: Prg4, zup1-2, PDGFRB, ETV6, cspg4
GDNF/GAS1 domain, and Glial cell-derived neurotrophic factor receptor binding: gfra2, PSPN, ENSXETP00000010102, gdnf, gfra4, RET, ENSXETP00000021302, GFRA1, artn, GFRAL, NRTN, pdgfrl.2, gfra3
Glial cell-derived neurotrophic factor receptor binding, and GDNF/GAS1 domain: gfra2, PSPN, gdnf, RET, GFRA1, NRTN
Mixed, incl. Negative regulation of leukocyte apoptotic process, and IgG binding: ENSXETP00000003222, csf1r, acta4-2, tyrobp, ENSXETP00000016176, dtnb-2, TMEM119, axl, srfbp1-2, ENSXETP00000024428, il34, pros1, tyro3, LOC101735259, prelid1-2, best3, csf1, siglec1, mertk, bcam, trem2, pigo-2, gas6
Mixed, incl. IgG binding, and DAP10 membrane protein: ENSXETP00000003222, csf1r, acta4-2, tyrobp, ENSXETP00000016176, TMEM119, srfbp1-2, ENSXETP00000024428, il34, LOC101735259, prelid1-2, csf1, siglec1, bcam, trem2, pigo-2
Mixed, incl. Positive regulation of bone development, and Macrophage colony-stimulating factor signaling pathway: csf1r, TMEM119, il34, prelid1-2, csf1
DAP10 membrane protein, and Teashirt family: ENSXETP00000003222, tyrobp, ENSXETP00000024428, LOC101735259, siglec1
Receptor-mediated virion attachment to host cell, and Vagina development: dtnb-2, axl, pros1, tyro3, mertk, gas6
ECM-receptor interaction, and I/LWEQ domain: LAMA1, setbp1, ITGB4, comp, ITGA11, itga1, itga2, crk, ITGB2, COL9A1, col4a2, itgav, src, TLN1, THBS2, ITGA5, col6a5, col4a6, col1a2, vcam1, itga6, sdc4, LOC101731775, lamc1, col9a2, ENSXETP00000034008, THBS1, thbs4, cd44, vtn, itgb1, ITGA9, chad, LAMB1, bcar1, ITGB8, TNN, tnr, itgb3, ITGA4, ITGA3, FLNB, fn1, LAMB2, TLN2, col6a3, cd36, LOC100170549, itgb6, PTK2, flnc
ECM-receptor interaction, and I/LWEQ domain: LAMA1, ITGB4, ITGA11, itga1, itga2, crk, ITGB2, COL9A1, itgav, src, TLN1, ITGA5, col1a2, vcam1, itga6, LOC101731775, lamc1, col9a2, ENSXETP00000034008, thbs4, cd44, vtn, itgb1, ITGA9, chad, LAMB1, bcar1, ITGB8, TNN, tnr, itgb3, ITGA4, ITGA3, FLNB, LAMB2, TLN2, LOC100170549, itgb6, PTK2, flnc
ECM-receptor interaction, and I/LWEQ domain: LAMA1, ITGB4, ITGA11, itga1, itga2, crk, ITGB2, itgav, src, TLN1, ITGA5, itga6, LOC101731775, lamc1, thbs4, vtn, itgb1, ITGA9, chad, LAMB1, bcar1, ITGB8, TNN, tnr, itgb3, ITGA3, FLNB, LAMB2, TLN2, LOC100170549, itgb6, PTK2, flnc
ECM-receptor interaction: LAMA1, ITGB4, itga1, itga2, itgav, TLN1, ITGA5, itga6, lamc1, vtn, itgb1, ITGA9, LAMB1, ITGB8, TNN, tnr, itgb3, ITGA3, FLNB, LAMB2, TLN2, LOC100170549, flnc
ECM-receptor interaction: LAMA1, itga1, itga2, itgav, ITGA5, lamc1, vtn, itgb1, ITGA9, LAMB1, ITGB8, TNN, tnr, itgb3, ITGA3, LAMB2, LOC100170549
Mixed, incl. Laminin B domain, and Prohibitin: LAMA1, itga1, lamc1, ITGA9, ITGA3, LAMB2
Mixed, incl. Integrin beta subunits (N-terminal portion of extracellular region), and Integrin alphav-beta8 complex: itgav, ITGA5, vtn, itgb1, TNN, tnr, itgb3
Mixed, incl. I/LWEQ domain, and Hemidesmosome: ITGB4, TLN1, itga6, FLNB, TLN2, flnc
